Organism: Morococcus cerebrosus CIP 81.93, genome GCF_022749515.1 (Betaproteobacteria); 15 of 20 orthologous groups of one pathway present.

- PurF, Glutamine phosphoribosylpyrophosphate amidotransferase (COG0034; EC 2.4.2.14): MON37_RS08110 (WP_039410736.1, 514 aa)
- PurD, Phosphoribosylamine-glycine ligase (COG0151; EC 6.3.4.13): MON37_RS11395 (WP_039408973.1, 423 aa)
- PurN, Folate-dependent phosphoribosylglycinamide formyltransferase (COG0299; EC 2.1.2.2): MON37_RS04550 (WP_242883777.1, 194 aa)
- PurL1, Phosphoribosylformylglycinamidine (FGAM) synthase, synthetase domain (COG0046; EC 6.3.5.3): MON37_RS07275 (WP_039410194.1, 1298 aa)
- PurL2, Phosphoribosylformylglycinamidine (FGAM) synthase, glutamine amidotransferase domain (COG0047; EC 6.3.5.3): MON37_RS07275 (WP_039410194.1, 1298 aa)
- PurM, Phosphoribosylaminoimidazole (AIR) synthetase (COG0150; EC 6.3.3.1): MON37_RS06025 (WP_039406358.1, 344 aa)
- PurK, Phosphoribosylaminoimidazole carboxylase (NCAIR synthetase) (COG0026; EC 6.3.4.18): MON37_RS05180 (WP_039408396.1, 378 aa)
- PurE, Phosphoribosylcarboxyaminoimidazole (NCAIR) mutase (COG0041; EC 5.4.99.18): MON37_RS04955 (WP_003743250.1, 161 aa)
- PurC, Phosphoribosylaminoimidazole-succinocarboxamide (SAICAR) synthase (COG0152; EC 6.3.2.6): MON37_RS04290 (WP_039404662.1, 288 aa)
- PurB, Adenylosuccinate lyase (COG0015; EC 4.3.2.2): MON37_RS11240 (WP_039404240.1, 456 aa)
- PurH, Phosphoribosylaminoimidazolecarboxamide formyltransferase (AICAR transformylase) (COG0138; EC 2.1.2.3): MON37_RS01665 (WP_039406067.1, 526 aa)
- PurA, Adenylosuccinate synthase (COG0104; EC 6.3.4.4): MON37_RS05110 (WP_039407399.1, 432 aa)
- GuaB, IMP dehydrogenase/GMP reductase (COG0516; EC 1.1.1.205): MON37_RS04965 (WP_039409351.1, 487 aa)
- GuaA1, GMP synthase, glutamine amidotransferase domain (COG0518; EC 6.3.5.2): MON37_RS01630 (WP_039406116.1, 257 aa), MON37_RS07905 (WP_036491748.1, 521 aa)
- GuaA2, GMP synthase, PP-ATPase domain/subunit (COG0519; EC 6.3.5.2): MON37_RS07905 (WP_036491748.1, 521 aa)
Not found in this genome: PurT (COG0027), PurU (COG0788), PurS (COG1828), PurP (COG1759), PurO (COG3363)

Pathway or system: Purine biosynthesis.
